Isopentenyl diphosphate biosynthesis via mevalonate pathway in Gossypium australe

Class: Isoprenoid biosynthesis. Proteins placed by automatic annotation (unreviewed entries).

Sub-pathway: isopentenyl diphosphate from (R)-mevalonate
Step 1 of 3: mevalonate kinase (EC 2.7.1.36). Genes: EPI10_022737 (A0A5B6VSS4)
  (R)-mevalonate + ATP = (R)-5-phosphomevalonate + ADP + H(+) [RHEA:17065]

Not placed at a step:
Other members. Genes: EPI10_027018 (A0A5B6UQG6), EPI10_023144 (A0A5B6VU23)
